Nitrogen metabolism in Bifidobacteriaceae bacterium N170
Subsystem of 2021364.4 (emmamglass/bacterialvaginosis_interactions), a genome-scale metabolic model of Bifidobacteriaceae bacterium N170. It holds 3 reactions and 5 genes.
The model file names no subsystems; reactions are grouped by the subsystem or pathway that their identifiers have in BiGG, VMH, KEGG or MetaCyc, so a group may be only a fragment of its pathway.
Gene identifiers with a prefix, such as gvg:HMPREF0421_20758, appear to be sequence matches in KEGG and can belong to other species.

1. ATP:carbamate phosphotransferase (rxn01016_c), EC 2.7.2.2
   Carbamate + ATP <-> ADP + Carbamoylphosphate  (cytosol)
   Genes: gvg:HMPREF0421_20758 or gvg:HMPREF0421_20757 or haxi:HAALTHF_04080n

2. ammonium-hydroxide:NADP+ oxidoreductase (rxn14028_c), EC 1.7.1.4
   Nitrite + 3 NADH + 4 H+ -> NH4OH + H2O + 3 NAD  (cytosol)
   Genes: mah:MEALZ_2286

3. reduced ferredoxin:dinitrogen oxidoreductase (ATP-hydrolysing) (rxn06874_c), EC 1.18.6.1
   N2 + 8 Reducedferredoxin + 16 H2O + 16 ATP <-> 8 Oxidizedferredoxin + H2 + 16 ADP + 16 Phosphate + 2 NH3 + 6 H+  (cytosol)
   Genes: cyp:PCC8801_1785

Genes: gvg:HMPREF0421_20758, gvg:HMPREF0421_20757, haxi:HAALTHF_04080n, mah:MEALZ_2286, cyp:PCC8801_1785